MapMan bin: Vesicle trafficking > post-Golgi trafficking > vesicle tethering > RAB-GTPase activities > C-class RAB GTPase
Species: Magnolia biondii
Database: MapMan bin assignment (PLAZA 5.0)
Identifier: 22.3.4.1.3
Parent bin: Vesicle trafficking > post-Golgi trafficking > vesicle tethering > RAB-GTPase activities

Genes assigned to this bin (2):
- MBI06_g27442_MAGBIO
- MBI03_g42545_MAGBIO
